One subsystem of AGORA2 Micrococcus luteus NDB3Y10, a genome-scale metabolic model of Micrococcus luteus NDB3Y10, version 2.01: 15 reactions and 17 genes.
Reactions are grouped by the subsystem they have in other AGORA2 strains.

- L-aspartate + ATP => 4-Phospho-L-aspartate + ADP in the cytoplasm. aspartate kinase, irreversible, encoded by Micrococcus_luteus_NDB3Y10__.RAST.CDS.2249.
- L-Aspartate 4-semialdehyde + NADP+ + phosphate <=> 4-Phospho-L-aspartate + H+ + NADPH in the cytoplasm. aspartate-semialdehyde dehydrogenase (EC 1.2.1.11), encoded by Micrococcus_luteus_NDB3Y10__.RAST.CDS.1025.
- L-homoserine + NAD+ <=> L-Aspartate 4-semialdehyde + H+ + NADH in the cytoplasm. homoserine dehydrogenase (NADH) (EC 1.1.1.3), encoded by Micrococcus_luteus_NDB3Y10__.RAST.CDS.1151.
- L-homoserine + NADP+ <=> L-Aspartate 4-semialdehyde + H+ + NADPH in the cytoplasm. homoserine dehydrogenase (NADPH) (EC 1.1.1.3), encoded by Micrococcus_luteus_NDB3Y10__.RAST.CDS.1151.
- ATP + L-homoserine => ADP + H+ + O-phosphonato-L-homoserine(2-) in the cytoplasm. homoserine kinase (EC 2.7.1.39), encoded by Micrococcus_luteus_NDB3Y10__.RAST.CDS.1153.
- H2O + O-phosphonato-L-homoserine(2-) => phosphate + L-threonine in the cytoplasm. Threonine Synthase (EC 4.2.3.1), encoded by Micrococcus_luteus_NDB3Y10__.RAST.CDS.1152.
- L-threonine <=> Acetaldehyde + Glycine in the cytoplasm. Threonine Aldolase (EC 4.1.2.5), encoded by Micrococcus_luteus_NDB3Y10__.RAST.CDS.153.
- Glycine + H+ + Lipoylprotein => S-Aminomethyldihydrolipoylprotein + CO2 in the cytoplasm. glycine-cleavage complex (EC 1.4.4.2), encoded by Micrococcus_luteus_NDB3Y10__.RAST.CDS.2181.
- S-Aminomethyldihydrolipoylprotein + 5,6,7,8-Tetrahydrofolate => Dihydrolipolprotein + 5,10-Methylenetetrahydrofolate + Ammonium in the cytoplasm. glycine cleavage complex (EC 2.1.2.10), encoded by Micrococcus_luteus_NDB3Y10__.RAST.CDS.2182 and Micrococcus_luteus_NDB3Y10__.RAST.CDS.443.
- Dihydrolipolprotein + NAD+ => H+ + Lipoylprotein + NADH in the cytoplasm. glycine-cleavage complex (EC 1.8.1.4), encoded by Micrococcus_luteus_NDB3Y10__.RAST.CDS.491 or (Micrococcus_luteus_NDB3Y10__.RAST.CDS.2181 and Micrococcus_luteus_NDB3Y10__.RAST.CDS.443) or (unknown gene and Micrococcus_luteus_NDB3Y10__.RAST.CDS.443 and unknown gene).
- L-serine + 5,6,7,8-Tetrahydrofolate <=> Glycine + H2O + 5,10-Methylenetetrahydrofolate in the cytoplasm. Glycine Hydroxymethyltransferase, Reversible (EC 2.1.2.1), encoded by Micrococcus_luteus_NDB3Y10__.RAST.CDS.1840.
- L-threonine => 2-Oxobutanoate + Ammonium in the cytoplasm. L-Threonine Deaminase (EC 4.3.1.19), encoded by Micrococcus_luteus_NDB3Y10__.RAST.CDS.2335.
- 3-Phospho-D-glycerate + NAD+ <=> 3-phosphonatooxypyruvate(3-) + H+ + NADH in the cytoplasm. 3-Phospho-D-glycerateNAD+ 2-oxidoreductase (EC 1.1.1.95), encoded by Micrococcus_luteus_NDB3Y10__.RAST.CDS.202 or Micrococcus_luteus_NDB3Y10__.RAST.CDS.1845 or Micrococcus_luteus_NDB3Y10__.RAST.CDS.2357.
- 3-phosphonatooxypyruvate(3-) + L-glutamate => 2-Oxoglutarate + O-Phospho-L-serine in the cytoplasm. Phosphoserine Transaminase (EC 2.6.1.52), encoded by Micrococcus_luteus_NDB3Y10__.RAST.CDS.555.
- H2O + O-Phospho-L-serine => phosphate + L-serine in the cytoplasm. Phosphoserine Phosphatase (L-Serine) (EC 3.1.3.3), encoded by Micrococcus_luteus_NDB3Y10__.RAST.CDS.913.

Genes: Micrococcus_luteus_NDB3Y10__.RAST.CDS.1025, Micrococcus_luteus_NDB3Y10__.RAST.CDS.2249, Micrococcus_luteus_NDB3Y10__.RAST.CDS.2181, Micrococcus_luteus_NDB3Y10__.RAST.CDS.2182, Micrococcus_luteus_NDB3Y10__.RAST.CDS.443, Micrococcus_luteus_NDB3Y10__.RAST.CDS.491, Micrococcus_luteus_NDB3Y10__.RAST.CDS.1840, Micrococcus_luteus_NDB3Y10__.RAST.CDS.1151, Micrococcus_luteus_NDB3Y10__.RAST.CDS.1153, Micrococcus_luteus_NDB3Y10__.RAST.CDS.202, Micrococcus_luteus_NDB3Y10__.RAST.CDS.1845, Micrococcus_luteus_NDB3Y10__.RAST.CDS.2357, Micrococcus_luteus_NDB3Y10__.RAST.CDS.555, Micrococcus_luteus_NDB3Y10__.RAST.CDS.913, Micrococcus_luteus_NDB3Y10__.RAST.CDS.153, Micrococcus_luteus_NDB3Y10__.RAST.CDS.2335, Micrococcus_luteus_NDB3Y10__.RAST.CDS.1152

Subsystem: Glycine, serine, alanine, and threonine metabolism